Sucrose metabolism in Hordeum vulgare

Class: Glycan biosynthesis. Proteins placed by automatic annotation (unreviewed entries).

Other members. Genes: sut1 (Q9M422), sut2 (Q9M423)
